Capsule polysaccharide biosynthesis in Thiocapsa rosea

Class: Capsule biogenesis. Proteins placed by automatic annotation (unreviewed entries).

Member: protein-tyrosine-phosphatase (EC 3.1.3.48). Genes: BDD21_3479 (A0A495V9L3)
  O-phospho-L-tyrosyl-[protein] + H2O = L-tyrosyl-[protein] + phosphate [RHEA:10684]
